Pathway: Chloroalkane and chloroalkene degradation - Imperialibacter roseus
KEGG pathway iro00625
Organism: Imperialibacter roseus (Prokaryotes > Bacteria > Bacteroidota > Imperialibacter)
Projected from a reference pathway through KEGG orthologs, so not all of it need apply to this organism.
Only part of this genome's gene assignments is listed here.
Class: Metabolism > Xenobiotics biodegradation and metabolism

## Reactions
  Chloroacetaldehyde => Chloroacetic acid. Chloroacetaldehyde + NAD+ + H2O <=> Chloroacetic acid + NADH + H+ (R05286, EC 1.2.1.3). Catalysed by aldehyde dehydrogenase (NAD+): RT717_25065.
  trans-3-Chloroallyl aldehyde => trans-3-Chloroacrylic acid. trans-3-Chloroallyl aldehyde + H2O <=> trans-3-Chloroacrylic acid + 2 H+ (R05237, EC 1.2.1.3). Catalysed by aldehyde dehydrogenase (NAD+): RT717_25065.
  cis-3-Chloroallyl aldehyde => cis-3-Chloroacrylic acid. cis-3-Chloroallyl aldehyde + H2O <=> cis-3-Chloroacrylic acid + 2 H+ (R05238, EC 1.2.1.3). Catalysed by aldehyde dehydrogenase (NAD+): RT717_25065.
